Histidine biosynthesis in Obesumbacterium proteus DSM 2777

Genome GCF_001586165.1 (Gammaproteobacteria); 8 of 11 orthologous groups present.

- HisI2, Phosphoribosyl-ATP pyrophosphohydrolase (COG0140; EC 3.6.1.31): DSM2777_RS13045 (WP_234555993.1, 186 aa)
- HisI1, Phosphoribosyl-AMP cyclohydrolase (COG0139; EC 3.5.4.19): DSM2777_RS13045 (WP_234555993.1, 186 aa)
- HisA, Phosphoribosylformimino-5-aminoimidazole carboxamide ribonucleotide (ProFAR) isomerase (COG0106; EC 5.3.1.16): DSM2777_RS13055 (WP_046458044.1, 245 aa)
- HisF, Imidazole glycerol-phosphate, synthase subunit (COG0107; EC 4.3.2.10): DSM2777_RS13050 (WP_061554170.1, 258 aa)
- HisH, Imidazole glycerol-phosphate synthase, glutamine amidotransferase subunit (COG0118; EC 4.3.2.10): DSM2777_RS13060 (WP_096386968.1, 200 aa)
- HisB2, Imidazole glycerol-phosphate dehydratase (COG0131; EC 4.2.1.19): DSM2777_RS13065 (WP_061554171.1, 355 aa)
- HisB1/GmhB, Histidinol phosphatase, HAD superfamily (COG0241; EC 3.1.3.15): DSM2777_RS06750 (WP_046459222.1, 187 aa), DSM2777_RS13065 (WP_061554171.1, 355 aa)
- HisD, Histidinol dehydrogenase (COG0141; EC 1.1.1.23): DSM2777_RS13075 (WP_061554173.1, 445 aa)
Not found in this genome: PrsA (COG0462), HisG (COG0040), HIS2 (COG1387)
